Organism: Avicennia marina
Source: MapMan bin assignment (PLAZA 5.0)

Component VPS22 (1):
MSTRG.12968

Component VPS25 (1):
MSTRG.1795

Component VPS36 (1):
MSTRG.5085

MapMan bin: Vesicle trafficking > endocytic trafficking > ESCRT-mediated sorting > ESCRT-II complex
Identifier: 22.4.1.2
Parent bin: Vesicle trafficking > endocytic trafficking > ESCRT-mediated sorting
Child terms with annotated genes: Vesicle trafficking > endocytic trafficking > ESCRT-mediated sorting > ESCRT-II complex > component VPS22 (1); Vesicle trafficking > endocytic trafficking > ESCRT-mediated sorting > ESCRT-II complex > component VPS25 (1); Vesicle trafficking > endocytic trafficking > ESCRT-mediated sorting > ESCRT-II complex > component VPS36 (1)
